Galactose metabolism in Solitalea longa

Class: Carbohydrate metabolism. Proteins placed by automatic annotation (unreviewed entries).

Member: galactokinase (EC 2.7.1.6). Genes: galK (C3K47_08220, A0A2S5A4I5)
  alpha-D-galactose + ATP = alpha-D-galactose 1-phosphate + ADP + H(+) [RHEA:13553]
Member: UDP-glucose 4-epimerase (EC 5.1.3.2). Genes: galE (C3K47_18335, A0A2S4ZY21)
  UDP-alpha-D-glucose = UDP-alpha-D-galactose [RHEA:22168]
